Protoheme biosynthesis in Chryseotalea sanaruensis

Class: Porphyrin-containing compound metabolism. Proteins placed by automatic annotation (unreviewed entries).

Sub-pathway: protoheme from protoporphyrin-IX
Step 1 of 1: protoporphyrin ferrochelatase (EC 4.98.1.1); coproporphyrin ferrochelatase (EC 4.99.1.9). Genes: hemH (SanaruYs_14730, A0A401U8M7)
  heme b + 2 H(+) = protoporphyrin IX + Fe(2+) [RHEA:22584]
  Fe-coproporphyrin III + 2 H(+) = coproporphyrin III + Fe(2+) [RHEA:49572]
